MapMan bin: Protein homeostasis > proteolysis > serine-type peptidase activities > S1-class protease (Deg)
Species: Olea europaea
Database: MapMan bin assignment (PLAZA 5.0)
Identifier: 19.4.2.3
Parent bin: Protein homeostasis > proteolysis > serine-type peptidase activities

Genes assigned to this bin (11):
Oeu000903.1, Oeu002705.2, Oeu014506.1, Oeu029366.1, Oeu030938.1, Oeu031514.3, Oeu040762.1, Oeu043054.1, Oeu047419.3, Oeu057529.2, Oeu062114.1
